Organism: Handroanthus impetiginosus. Proteins placed by automatic annotation (unreviewed entries).

Sub-pathway: sn-glycerol 3-phosphate from glycerol
Step 1 of 1: glycerol kinase (EC 2.7.1.30). Genes: CDL12_12945 (A0A2G9HA93)
  glycerol + ATP = sn-glycerol 3-phosphate + ADP + H(+) [RHEA:21644]

Not placed at a step:
Other members. Genes: CDL12_13019 (A0A2G9HA02)

Pathway: glycerol degradation via glycerol kinase pathway (polyol metabolism) in Handroanthus impetiginosus.
